Pathway: Aminobenzoate degradation - Desulfococcus multivorans
KEGG pathway dml00627
Organism: Desulfococcus multivorans (Prokaryotes > Bacteria > Thermodesulfobacteriota > Desulfococcus)
Projected from a reference pathway through KEGG orthologs, so not all of it need apply to this organism.
Class: Metabolism > Xenobiotics biodegradation and metabolism

[Reactions]
* Benzoyl phosphate => Benzoate. Benzoyl phosphate + H2O <=> Benzoate + Orthophosphate (R01421, EC 3.6.1.7). Catalysed by acylphosphatase: acyP (Dmul_12310).
* Phenol => 4-Hydroxybenzoate. 4-Hydroxybenzoate <=> Phenol + CO2 (R01238, EC 4.1.1.61). Catalysed by flavin prenyltransferase: ubiX (Dmul_34370).

[Compounds on the reference map, across all species]
Catechol; Anthranilate; Phenol; 4-Hydroxybenzoate; Benzoate; 2,3-Dihydroxybenzoate; 3,4-Dihydroxybenzoate; Benzaldehyde; Aniline; p-Benzoquinone; Benzoyl-CoA; Hydroquinone; 4-Aminobenzoate; 3-Hydroxyanthranilate; 4-Hydroxybenzaldehyde; 4-Hydroxy-3-methoxy-benzaldehyde; 4-Nitrophenol; Crotonoyl-CoA; 1,2,3-Trihydroxybenzene; (S)-3-Hydroxybutanoyl-CoA; Gallate; o-Methoxyphenol; (R)-Mandelate; (S)-Mandelate; 2-Aminophenol; alpha-Oxo-benzeneacetic acid; Phloroglucinol; 2-Maleylacetate; 4-Nitrocatechol; Anthraniloyl-CoA; 4-Hydroxyaniline; Hydroxylaminobenzene; Phenolic phosphate; Benzene-1,2,4-triol; 4-Hydroxybenzoyl-CoA; (S)-4-Hydroxymandelate; 4-Nitrophenyl phosphate; 4-Hydroxyphenylglyoxylate; 2-Pyrone-4,6-dicarboxylate; 2-Aminomuconate semialdehyde; (1E)-4-Oxobut-1-ene-1,2,4-tricarboxylate; 4-Carboxy-2-hydroxymuconate semialdehyde; 2-Amino-5-oxocyclohex-1-enecarbonyl-CoA; 3-O-Methylgallate; Benzoyl phosphate; Vanillyl alcohol; 4-Aminobenzenesulfonate; Terephthalate; Parathion; Aminoparathion; Paraoxon; Diethylthiophosphoric acid; Diethylphosphoric acid; Vanillate; 4-Carboxy-4'-sulfoazobenzene; 4-Sulfocatechol; 3-Sulfomuconate; 4-Sulfolactone; Dihydrophloroglucinol; Nitrobenzene; Nitrosobenzene; 2-Hydroxy-1,4-benzoquinone; (R)-Mandelamide; 1,4-Cyclohexanedione; Benzonitrile; Benzamide; Syringic acid; 3-Nitrophenol; 3-Hydroxyaminophenol; Aminohydroquinone; Phenylboronic acid; o-Nitrobenzoate; o-Hydroxylaminobenzoate; Cyclopropanecarboxylate; Cyclopropanecarboxyl-CoA; 3-Hydroxy-5-oxohexanoate; 3-Hydroxy-5-oxohexanoyl-CoA; Thiobenzamide; Thiobenzamide S-oxide; Thiobenzamide S,S-dioxide; 5-Carboxyvanillic acid; 4-Carboxy-2-hydroxy-6-methoxy-6-oxohexa-2,4-dienoate; 5,5'-Dehydrodivanillate; 2,2',3-Trihydroxy-3'-methoxy-5,5'-dicarboxybiphenyl; 4-[2-(5-Carboxy-2-hydroxy-3-methoxyphenyl)-2-oxoethylidene]-2-hydroxy-2-pentenedioate; 4-Aminocatechol; 4-Nitrobenzoate; 4-Hydroxylaminobenzoate

[Related pathways]
* Benzoate degradation; Tryptophan metabolism
